Eed
Organism: Rattus norvegicus (translated from human by orthology)
Evidence: text mining, prediction, high-throughput screens or automatic expansion of pathway diagrams; not curated as such by hand
Identifier: A0A8J8YPE2

Text-mined or predicted regulation:
1. Transcription factors without a cited paper, each regulates transcription of Eed: A0A8I5ZMQ8, E2f4, Esr1, Ets1, Fos, Foxa1, Foxp1, Gata3, Hnf4a, Prdm14, Spi1, Tfap2c [PAZAR, DoRothEA confidence D]; A0A8I5ZY95 [RegNetwork, TRED, DoRothEA confidence D]; A6JCE7, Six5 [ReMap, DoRothEA confidence D]; Ep300, Nrf1 [ENCODE-proximal]